Coenzyme F0 biosynthesis in Microbacterium enclense

Class: Cofactor biosynthesis. Proteins placed by automatic annotation (unreviewed entries).

Member: 7,8-didemethyl-8-hydroxy-5-deazariboflavin synthase (EC 4.3.1.32). Genes: SAMN05216418_2318 (A0A1G6LVU2)
  5-amino-5-(4-hydroxybenzyl)-6-(D-ribitylimino)-5,6-dihydrouracil + S-adenosyl-L-methionine = 7,8-didemethyl-8-hydroxy-5-deazariboflavin + 5'-deoxyadenosine + L-methionine + NH4(+) + H(+) [RHEA:55204]
